Non-phosphorylated Entner-Doudoroff pathway in Youhaiella tibetensis fig4

Genome GCF_008000755.1 (Alphaproteobacteria); 9 of 11 orthologous groups present.

- Gdh, Glucose 1-dehydrogenase (COG1063; EC 1.1.1.47): FNA67_RS03665 (WP_147655111.1, 332 aa), FNA67_RS06250 (WP_147655428.1, 341 aa), FNA67_RS08930 (WP_147655798.1, 368 aa), FNA67_RS16250 (WP_147656943.1, 348 aa)
- Gld, Glucose 1-dehydrogenase (COG2303; EC 1.1.5.9): FNA67_RS01790 (WP_049707453.1, 538 aa), FNA67_RS02335 (WP_147654914.1, 567 aa), FNA67_RS07335 (WP_147655559.1, 531 aa), FNA67_RS12540 (WP_147656260.1, 495 aa)
- Gnl, Gluconolactonase (COG3386; EC 3.1.1.17): FNA67_RS01685 (WP_147654838.1, 313 aa), FNA67_RS08840 (WP_049704841.1, 305 aa), FNA67_RS10125 (WP_147655949.1, 292 aa), FNA67_RS17390 (WP_049706339.1, 576 aa), FNA67_RS18625 (WP_049706555.1, 303 aa), FNA67_RS20620 (WP_147657990.1, 279 aa)
- GntK, Gluconate kinase (COG3265; EC 2.7.1.12): FNA67_RS13725 (WP_147656371.1, 186 aa)
- GntF, Gluconate kinase (COG1070; EC 2.7.1.12): FNA67_RS01565 (WP_147654825.1, 456 aa), FNA67_RS05595 (WP_147655342.1, 474 aa), FNA67_RS21580 (WP_147658078.1, 486 aa)
- Gad, Gluconate dehydratase (COG4948; EC 4.2.1.39): FNA67_RS02305 (WP_049707544.1, 385 aa), FNA67_RS08050 (WP_147655681.1, 384 aa), FNA67_RS08080 (WP_244616537.1, 443 aa), FNA67_RS08085 (WP_147655684.1, 398 aa), FNA67_RS10595 (WP_147656010.1, 367 aa), FNA67_RS17355 (WP_147657242.1, 394 aa), FNA67_RS17395 (WP_147657250.1, 383 aa), FNA67_RS19535 (WP_147657750.1, 424 aa), FNA67_RS19545 (WP_147657754.1, 368 aa)
- CutA, Glyceraldehyde dehydrogenase large chain (COG1529; EC 1.2.99.8): FNA67_RS05110 (WP_147655292.1, 748 aa)
- CutC, Glyceraldehyde dehydrogenase small chain (COG2080; EC 1.2.99.8): FNA67_RS05115 (WP_049704201.1, 152 aa)
- GckA, Glycerate 2-kinase (COG2379; EC 2.7.1.165): FNA67_RS02635 (WP_147654959.1, 417 aa)
Not found in this genome: CutB (COG1319), GarK (COG1929)
